A KEGG organism pathway
Organism: Novosphingobium aromaticivorans (Prokaryotes > Bacteria > Alphaproteobacteria > Novosphingobium)
Genes are placed on KEGG's reference pathway by orthology. The organism may not use every step.

Reaction sequence 1:
1) D-Galactose <=> alpha-D-Galactose (R10619, EC 5.1.3.3). Catalysed by aldose 1-epimerase: Saro_0819.
2) alpha-D-Galactose => alpha-D-Galactose 1-phosphate. ATP + alpha-D-Galactose <=> ADP + alpha-D-Galactose 1-phosphate (R01092, EC 2.7.1.6). Catalysed by galactokinase: Saro_0544.
3) alpha-D-Galactose 1-phosphate + UDP-glucose <=> UDP-alpha-D-galactose + D-Glucose 1-phosphate. UDP-glucose + alpha-D-Galactose 1-phosphate <=> D-Glucose 1-phosphate + UDP-alpha-D-galactose (R00955, EC 2.7.7.12). Catalysed by UDPglucose--hexose-1-phosphate uridylyltransferase: Saro_0543.
4) UDP-alpha-D-galactose <=> UDP-glucose. UDP-glucose <=> UDP-alpha-D-galactose (R00291, EC 5.1.3.2). Catalysed by UDP-glucose 4-epimerase: Saro_1618, Saro_3275.

Further reactions:
  Lactose => alpha-D-Glucose + D-Galactose. Lactose + H2O <=> alpha-D-Glucose + D-Galactose (R01678, EC 3.2.1.23). Catalysed by beta-galactosidase: Saro_2424, Saro_3669.
  alpha-D-Glucose <=> alpha-D-Glucose 6-phosphate. ATP + alpha-D-Glucose <=> ADP + alpha-D-Glucose 6-phosphate (R01786, EC 2.7.1.2). Catalysed by glucokinase: Saro_1896.
  Galactan => D-Galactose. Galactan + H2O <=> D-Galactose + Galactan (R01105, EC 3.2.1.23). Catalysed by beta-galactosidase: Saro_2424, Saro_3669.
  alpha-D-Galactosyl-(1->3)-1D-myo-inositol <=> D-Galactose + myo-Inositol. alpha-D-Galactosyl-(1->3)-1D-myo-inositol + H2O <=> myo-Inositol + D-Galactose (R01194, EC 3.2.1.22). Catalysed by alpha-galactosidase: Saro_1878.
  Raffinose => Sucrose. Raffinose + H2O <=> D-Galactose + Sucrose (R01103, EC 3.2.1.22). Catalysed by alpha-galactosidase: Saro_1878.
  Sucrose => D-Glucose + D-Fructose. Sucrose + H2O <=> D-Fructose + D-Glucose (R00801, EC 3.2.1.20). Catalysed by alpha-glucosidase: Saro_1892, Saro_1891.
  Melibiose => D-Galactose + D-Glucose. Melibiose + H2O <=> D-Galactose + D-Glucose (R01101, EC 3.2.1.22). Catalysed by alpha-galactosidase: Saro_1878.
  Stachyose => D-Galactose + Raffinose. Stachyose + H2O <=> Raffinose + D-Galactose (R03634, EC 3.2.1.22). Catalysed by alpha-galactosidase: Saro_1878.
  D-Gal alpha 1->6D-Gal alpha 1->6D-Glucose => Melibiose + D-Galactose. D-Gal alpha 1->6D-Gal alpha 1->6D-Glucose + H2O <=> D-Galactose + Melibiose (R05549, EC 3.2.1.22). Catalysed by alpha-galactosidase: Saro_1878.
  D-Glucose 1-phosphate <=> UDP-glucose. UTP + D-Glucose 1-phosphate <=> Diphosphate + UDP-glucose (R00289, EC 2.7.7.9). Catalysed by UTP--glucose-1-phosphate uridylyltransferase: Saro_0450.
  D-Glucose 1-phosphate <=> alpha-D-Glucose 6-phosphate (R00959, EC 5.4.2.2). Catalysed by phosphoglucomutase: Saro_1655.
  3-beta-D-Galactosyl-sn-glycerol <=> Glycerol + D-Galactose. 3-beta-D-Galactosyl-sn-glycerol + H2O <=> D-Galactose + Glycerol (R01104, EC 3.2.1.22). Catalysed by alpha-galactosidase: Saro_1878.
  Epimelibiose <=> D-Mannose + D-Galactose. Epimelibiose + H2O <=> D-Mannose + D-Galactose (R01329, EC 3.2.1.22). Catalysed by alpha-galactosidase: Saro_1878.
  Melibiitol <=> D-Sorbitol + D-Galactose. Melibiitol + H2O <=> D-Sorbitol + D-Galactose (R02926, EC 3.2.1.22). Catalysed by alpha-galactosidase: Saro_1878.

Name of this pathway: Galactose metabolism - Novosphingobium aromaticivorans
KEGG pathway nar00052
Class: Metabolism > Carbohydrate metabolism

Modules complete in this genome:
  Galactose degradation, Leloir pathway, galactose => alpha-D-glucose-1P (M00632)
  UDP-Gal biosynthesis, Gal => UDP-Gal (M00554)
